# Starch and sucrose metabolism - Staphylococcus carnosus subsp. carnosus
KEGG pathway sca00500
Organism: Staphylococcus carnosus subsp. carnosus (Prokaryotes > Bacteria > Bacilli > Staphylococcus)
Genes are placed on KEGG's reference pathway by orthology. The organism may not use every step.
Class: Metabolism > Carbohydrate metabolism

[Reactions]
  D-Glucose 1-phosphate => UDP-glucose. UTP + D-Glucose 1-phosphate <=> Diphosphate + UDP-glucose (R00289, EC 2.7.7.9). Catalysed by UTP--glucose-1-phosphate uridylyltransferase: gtaB (SCA_2025), SCA_2180, SCA_2179.
  D-Glucose 1-phosphate <=> D-Glucose 6-phosphate (R08639, EC 5.4.2.2). Catalysed by phosphoglucomutase: SCA_0664.
  D-Glucose => D-Glucose 6-phosphate. ATP + D-Glucose <=> ADP + D-Glucose 6-phosphate (R00299, EC 2.7.1.2). Catalysed by glucokinase: glcA (SCA_1169).
  D-Glucose 6-phosphate <=> D-Fructose 6-phosphate (R00771, EC 5.3.1.9). Catalysed by glucose-6-phosphate isomerase: pgiA (SCA_0570).
  alpha,alpha'-Trehalose 6-phosphate => D-Glucose + D-Glucose 6-phosphate. H2O + alpha,alpha'-Trehalose 6-phosphate <=> D-Glucose + D-Glucose 6-phosphate (R00837, EC 3.2.1.93). Catalysed by trehalose-6-phosphate hydrolase: treC (SCA_0110).
  alpha,alpha-Trehalose => alpha,alpha'-Trehalose 6-phosphate. alpha,alpha-Trehalose + Protein N(pi)-phospho-L-histidine <=> alpha,alpha'-Trehalose 6-phosphate + Protein histidine (R02780, EC 2.7.1.201). Catalysed by sugar PTS system EIIA component: crr (SCA_1066).
  Cellobiose => D-Glucose. Cellobiose + H2O <=> 2 D-Glucose (R00306, EC 3.2.1.21). Catalysed by beta-glucosidase: SCA_2342, SCA_2341.
  Cellodextrin => Cellobiose + D-Glucose. Cellodextrin + (n-2) H2O <=> (n-2) D-Glucose + Cellobiose (R02887, EC 3.2.1.21). Catalysed by beta-glucosidase: SCA_2342, SCA_2341.
  Maltose => Maltose 6'-phosphate. Protein N(pi)-phospho-L-histidine + Maltose <=> Protein histidine + Maltose 6'-phosphate (R04111, EC 2.7.1.208). Catalysed by sugar PTS system EIIA component: crr.
  Sucrose => D-Glucose + D-Fructose. Sucrose + H2O <=> D-Fructose + D-Glucose (R00801, EC 3.2.1.26). Catalysed by beta-fructofuranosidase: scrB (SCA_1550).
  D-Fructose => D-Fructose 6-phosphate. ATP + D-Fructose <=> ADP + D-Fructose 6-phosphate (R00760, EC 2.7.1.4). Catalysed by fructokinase: SCA_2175.
  Sucrose => Sucrose 6-phosphate. Sucrose + Protein N(pi)-phospho-L-histidine <=> Sucrose 6-phosphate + Protein histidine (R00811, EC 2.7.1.211). Catalysed by sucrose PTS system EIIBCA or EIIBC component: SCA_2138.
  Sucrose 6-phosphate => D-Fructose + D-Glucose 6-phosphate. Sucrose 6-phosphate + H2O <=> D-Fructose + D-Glucose 6-phosphate (R03921, EC 3.2.1.26). Catalysed by beta-fructofuranosidase: scrB.
  beta-D-Glucoside => D-Glucose. beta-D-Glucoside + H2O <=> D-Glucose + ROH (R03527, EC 3.2.1.21). Catalysed by beta-glucosidase: SCA_2342, SCA_2341.
